Lysine degradation in Photobacterium phosphoreum
Subsystem of Photobacterium_phosphoreum_MAG_02_testmultiplegenomes (TheMEMOLab/SalmonMicrobialGenomeAtlas_SMGA), a genome-scale metabolic model of Photobacterium phosphoreum. It holds 5 reactions and 4 genes.
The model file names no subsystems; reactions are grouped by the subsystem or pathway that their identifiers have in BiGG, VMH, KEGG or MetaCyc, so a group may be only a fragment of its pathway.

1. L lysine NADPH oxygen oxidoreductase 6 hydroxylating (R_rxn00311), EC 1.14.13.59
   O2 + Nicotinamide adenine dinucleotide phosphate - reduced + L-Lysine -> H2O + Nicotinamide adenine dinucleotide phosphate + N6-Hydroxy-L-lysine  (cytosol)
   Genes: Photobacterium_phosphoreum_MAG_02__testmultiplegenomes.RAST.CDS.4362 or Photobacterium_phosphoreum_MAG_02__testmultiplegenomes.RAST.CDS.4362

2. L Lysine 2 3 aminomutase (R_rxn00321), EC 5.4.3.2
   L-Lysine <-> (3S)-3,6-Diaminohexanoate  (cytosol)
   Genes: Photobacterium_phosphoreum_MAG_02__testmultiplegenomes.RAST.CDS.1276

3. L lysine carboxy lyase cadaverine forming (R_rxn00322), EC 4.1.1.18
   H+ + L-Lysine -> CO2 + 1,5-Diaminopentane  (cytosol)
   Genes: Photobacterium_phosphoreum_MAG_02__testmultiplegenomes.RAST.CDS.2145

4. Butanoyl CoA acceptor 2 3 oxidoreductase (R_rxn00868), EC 1.3.1.44, 1.3.8.1
   H+ + Nicotinamide adenine dinucleotide - reduced + Crotonoyl-CoA -> Nicotinamide adenine dinucleotide + Butanoyl-CoA  (cytosol)
   Genes: Photobacterium_phosphoreum_MAG_02__testmultiplegenomes.RAST.CDS.3086

5. R04175 (R_rxn02916)
   6-Amino-2-oxohexanoate -> H2O + H+ + Delta1-Piperideine-2-carboxylate  (cytosol)
   Genes: unknown gene